PpGpp biosynthesis in Thiopseudomonas alkaliphila

Class: Purine metabolism. Proteins placed by automatic annotation (unreviewed entries).

Sub-pathway: ppGpp from GDP
Step 1 of 1: guanosine-3',5'-bis(diphosphate) 3'-diphosphatase (EC 3.1.7.2). Genes: AKN88_06645 (A0A0K1XEG2)
  guanosine 3',5'-bis(diphosphate) + H2O = GDP + diphosphate + H(+) [RHEA:14253]
